CDP-diacylglycerol biosynthesis in Hydrogenimonas thermophila

Class: Phospholipid metabolism. Proteins placed by automatic annotation (unreviewed entries).

Sub-pathway: CDP-diacylglycerol from sn-glycerol 3-phosphate
Step 2 of 3: 1-acylglycerol-3-phosphate O-acyltransferase (EC 2.3.1.51). Genes: SAMN05216234_11243 (A0A1I5NW77)
  a 1-acyl-sn-glycero-3-phosphate + an acyl-CoA = a 1,2-diacyl-sn-glycero-3-phosphate + CoA [RHEA:19709]
Step 3 of 3: phosphatidate cytidylyltransferase (EC 2.7.7.41). Genes: SAMN05216234_11042 (A0A1I5NGE4)
  a 1,2-diacyl-sn-glycero-3-phosphate + CTP + H(+) = a CDP-1,2-diacyl-sn-glycerol + diphosphate [RHEA:16229]
